Aliivibrio_finisterrensis_MAG_02__testmultiplegenomes_RAST_fbamodel_SEED_model (TheMEMOLab/SalmonMicrobialGenomeAtlas_SMGA): Carbon fixation in photosynthetic organisms
Organism: Aliivibrio finisterrensis
3 reactions and 5 genes.
The model file names no subsystems; reactions are grouped by the subsystem or pathway that their identifiers have in BiGG, VMH, KEGG or MetaCyc, so a group may be only a fragment of its pathway.

1. Sedoheptulose 1,7-bisphosphate D-glyceraldehyde-3-phosphate-lyase, EC 4.1.2.-, 4.1.2.13
   Sedoheptulose 1,7-bisphosphate ⇌ Glycerone-phosphate + D-Erythrose4-phosphate  (cytosol_0)
   Genes: Aliivibrio_finisterrensis_MAG_02__testmultiplegenomes.RAST.CDS.4064

2. D Fructose 6 phosphate D glyceraldehyde 3 phosphate glycolaldehyde transferase, EC 2.2.1.1
   D-fructose-6-phosphate + Glyceraldehyde3-phosphate ⇌ D-Xylulose5-phosphate + D-Erythrose4-phosphate  (cytosol_0)
   Genes: Aliivibrio_finisterrensis_MAG_02__testmultiplegenomes.RAST.CDS.4061 or Aliivibrio_finisterrensis_MAG_02__testmultiplegenomes.RAST.CDS.908 or Aliivibrio_finisterrensis_MAG_02__testmultiplegenomes.RAST.CDS.3557

3. ATP:D-ribulose-5-phosphate 1-phosphotransferase, EC 2.7.1.19
   ATP + D-Ribulose5-phosphate → ADP + H+ + D-Ribulose 1,5-bisphosphate  (cytosol_0)
   Genes: Aliivibrio_finisterrensis_MAG_02__testmultiplegenomes.RAST.CDS.3400

Genes: Aliivibrio_finisterrensis_MAG_02__testmultiplegenomes.RAST.CDS.4064, Aliivibrio_finisterrensis_MAG_02__testmultiplegenomes.RAST.CDS.4061, Aliivibrio_finisterrensis_MAG_02__testmultiplegenomes.RAST.CDS.908, Aliivibrio_finisterrensis_MAG_02__testmultiplegenomes.RAST.CDS.3557, Aliivibrio_finisterrensis_MAG_02__testmultiplegenomes.RAST.CDS.3400